Tyrosine metabolism - Acidovorax ebreus
KEGG pathway dia00350
Organism: Acidovorax ebreus (Prokaryotes > Bacteria > Betaproteobacteria > Diaphorobacter)
Derived from the reference map by orthology, which does not show that the pathway is active here.
Class: Metabolism > Amino acid metabolism

Tyrosine degradation, tyrosine => homogentisate (module M00044, partly present)
Step 1: L-Tyrosine <=> 3-(4-Hydroxyphenyl)pyruvate. L-Tyrosine + 2-Oxoglutarate <=> 3-(4-Hydroxyphenyl)pyruvate + L-Glutamate (R00734, EC 2.6.1.57, 2.6.1.9). Catalysed by histidinol-phosphate aminotransferase: Dtpsy_0729, Dtpsy_2532; aromatic-amino-acid transaminase: Dtpsy_1635.
Step 2: 3-(4-Hydroxyphenyl)pyruvate => Homogentisate. 3-(4-Hydroxyphenyl)pyruvate + Oxygen <=> Homogentisate + CO2 (R02521, EC 1.13.11.27). Catalysed by 4-hydroxyphenylpyruvate dioxygenase: Dtpsy_0536.
Step 3: Homogentisate => 4-Maleylacetoacetate. Reaction R02519. No gene is listed for this step.
Step 4: 4-Maleylacetoacetate <=> 4-Fumarylacetoacetate (R03181, EC 5.2.1.2). Catalysed by maleylacetoacetate isomerase: Dtpsy_1678.
Step 5: 4-Fumarylacetoacetate => Acetoacetate + Fumarate. Acetoacetate + Fumarate <=> 4-Fumarylacetoacetate + H2O (R01364, EC 3.7.1.2). Catalysed by fumarylacetoacetate (FAA) hydrolase: Dtpsy_0440.

Further reactions
5-Carboxymethyl-2-hydroxymuconate <=> 5-Carboxy-2-oxohept-3-enedioate (R04379, EC 5.3.3.10). Catalysed by 5-carboxymethyl-2-hydroxymuconate isomerase: Dtpsy_2818.
3-Fumarylpyruvate => Pyruvate + Fumarate. 3-Fumarylpyruvate + H2O <=> Fumarate + Pyruvate (R01085, EC 3.7.1.20). Catalysed by fumarylpyruvate hydrolase: Dtpsy_1677.
2,4-Dihydroxyhept-2-enedioate => Succinate semialdehyde. Succinate semialdehyde + Pyruvate <=> 2,4-Dihydroxyhept-2-enedioate (R01647, EC 4.1.2.52). Catalysed by 4-hydroxy-2-oxoheptanedioate aldolase: Dtpsy_0475.
Succinate semialdehyde => Succinate. Succinate semialdehyde + NAD+ + H2O <=> Succinate + NADH + H+ (R00713, EC 1.2.1.16). Catalysed by succinate-semialdehyde dehydrogenase / glutarate-semialdehyde dehydrogenase: Dtpsy_1778, Dtpsy_0944.
Succinate semialdehyde => Succinate. Succinate semialdehyde + NADP+ + H2O <=> Succinate + NADPH + H+ (R00714, EC 1.2.1.16, 1.2.1.79). Catalysed by succinate-semialdehyde dehydrogenase / glutarate-semialdehyde dehydrogenase: Dtpsy_1778, Dtpsy_0944.
3,4-Dihydroxyphenylethyleneglycol <=> 3,4-Dihydroxymandelaldehyde. 3,4-Dihydroxyphenylethyleneglycol + NAD+ <=> 3,4-Dihydroxymandelaldehyde + NADH + H+ (R04880, EC 1.1.1.1). Catalysed by S-(hydroxymethyl)glutathione dehydrogenase / alcohol dehydrogenase: Dtpsy_2290; alcohol dehydrogenase, propanol-preferring: Dtpsy_1693.
